FMN biosynthesis in Paenirhodobacter hankyongi

Class: Cofactor biosynthesis. Proteins placed by automatic annotation (unreviewed entries).

Sub-pathway: FMN from riboflavin (ATP route)
Step 1 of 1: riboflavin kinase (EC 2.7.1.26); FAD synthase (EC 2.7.7.2). Genes: DYS74_00910 (A0A421BX44)
  riboflavin + ATP = FMN + ADP + H(+) [RHEA:14357]
  FMN + ATP + H(+) = FAD + diphosphate [RHEA:17237]
